MapMan bin: Multi-process regulation > TOR (Target Of Rapamycin) signalling > TOR kinase substrates
Species: Beta vulgaris subsp. vulgaris
Database: MapMan bin assignment (MapMan store resource 534)
Identifier: 27.10.2
Parent bin: Multi-process regulation > TOR (Target Of Rapamycin) signalling
Child terms with annotated genes: Multi-process regulation > TOR (Target Of Rapamycin) signalling > TOR kinase substrates > TOR-dependent kinase (S6K) (2); Multi-process regulation > TOR (Target Of Rapamycin) signalling > TOR kinase substrates > TOR-dependent regulatory protein (MRF) of protein translation (2); Multi-process regulation > TOR (Target Of Rapamycin) signalling > TOR kinase substrates > TOR-dependent regulatory protein (TAP46) of protein phosphatase complex (1)

Multi-process regulation > TOR (Target Of Rapamycin) signalling > TOR kinase substrates > TOR-dependent kinase (S6K) (2):
- bv2_038690_dqpw
- bv7_156780_jipr

Multi-process regulation > TOR (Target Of Rapamycin) signalling > TOR kinase substrates > TOR-dependent regulatory protein (MRF) of protein translation (2):
bv1_012460_ixix, bv7_176860_dyfr

Multi-process regulation > TOR (Target Of Rapamycin) signalling > TOR kinase substrates > TOR-dependent regulatory protein (TAP46) of protein phosphatase complex (1):
- bv3_051790_khua
